Pathway: RNA degradation - Echinicola strongylocentroti
KEGG pathway est03018
Organism: Echinicola strongylocentroti (Prokaryotes > Bacteria > Bacteroidota > Echinicola)
Genes are placed on KEGG's reference pathway by orthology. The organism may not use every step.
Class: Genetic Information Processing > Folding, sorting and degradation

Genes:
- DN752_07665: phosphopyruvate hydratase [K01689; EC 4.2.1.11]
- DN752_08925: ATP-dependent helicase [K11927; EC 5.6.2.7]
- DN752_10075: ATP-dependent helicase [K11927; EC 5.6.2.7]
- DN752_24215: ATP-dependent helicase [K11927; EC 5.6.2.7]
- rnr (DN752_09675): ribonuclease R [K12573; EC 3.1.13.1]
- DN752_22080: ATP-dependent helicase [K05592; EC 5.6.2.7]
- recQ (DN752_07370): DNA helicase RecQ [K03654; EC 5.6.2.4]
- recQ (DN752_10275): DNA helicase RecQ [K03654; EC 5.6.2.4]
- DN752_15335: RecQ family ATP-dependent DNA helicase [K03654; EC 5.6.2.4]
- DN752_10905: transcription termination factor Rho [K03628]
- rny (DN752_06670): ribonuclease Y [K18682; EC 3.1.-.-]
- pfkA (DN752_17245): 6-phosphofructokinase [K00850; EC 2.7.1.11]
- pfkA (DN752_17515): 6-phosphofructokinase [K00850; EC 2.7.1.11]
- DN752_14740: molecular chaperone DnaK [K04043]
- groL (DN752_17460): chaperonin GroEL [K04077; EC 5.6.1.7]
- ppk1 (DN752_21680): polyphosphate kinase 1 [K00937; EC 2.7.4.1]
- DN752_13925: ATP-dependent helicase
- DN752_17630: tRNA nucleotidyltransferase [K00974; EC 2.7.7.72, 3.1.3.-, 3.1.4.-]
